MapMan bin: External stimuli response > gravity
Species: Trochodendron aralioides
Database: MapMan bin assignment (PLAZA 5.0)
Identifier: 26.3
Parent bin: External stimuli response
Child terms with annotated genes: External stimuli response > gravity > sensing and signalling (19)

External stimuli response > gravity > sensing and signalling (19):
- TAR628G1399
- TAR636G2539
- TAR371G0262
- TAR381G1698
- TAR628G1300
- TAR622G0797
- TAR371G1255
- TAR376G0011
- TAR381G1336
- TAR625G1001
- TAR623G1174
- TAR374G1643
- TAR629G0254
- TAR374G1297
- TAR381G1732
- TAR624G0298
- TAR625G0996
- TAR381G0158
- TAR381G1484
